A KEGG organism pathway
Organism: Devosia rhodophyticola (Prokaryotes > Bacteria > Alphaproteobacteria > Devosia)
The steps and any description are KEGG's general ones. This genome's genes are matched to them by orthology.

[Reactions]
  Cyclohexane-1-carboxylate => trans-4-Hydroxycyclohexanecarboxylate. Cyclohexane-1-carboxylate + 2 Reduced ferredoxin + Oxygen + 2 H+ <=> trans-4-Hydroxycyclohexanecarboxylate + 2 Oxidized ferredoxin + H2O (R13327, EC 1.14.15.40). Catalysed by ferredoxin, 2Fe-2S: PSQ90_14055, PSQ90_14085.
  Catechol => 2-Hydroxymuconate semialdehyde. Catechol + Oxygen <=> 2-Hydroxymuconate semialdehyde (R00816, EC 1.13.11.2). Catalysed by catechol 2,3-dioxygenase: PSQ90_04605.
  Parapyruvate => Pyruvate. Parapyruvate <=> 2 Pyruvate (R00008, EC 4.1.3.17). Catalysed by 4-hydroxy-4-methyl-2-oxoglutarate aldolase: PSQ90_07365, PSQ90_13105.
  3-Hydroxypimeloyl-CoA => 3-Oxopimeloyl-CoA. 3-Hydroxypimeloyl-CoA + NAD+ <=> 3-Oxopimeloyl-CoA + NADH + H+ (R05305, EC 1.1.1.35). Catalysed by 3-hydroxyacyl-CoA dehydrogenase / enoyl-CoA hydratase / 3-hydroxybutyryl-CoA epimerase: PSQ90_11195.
  Crotonoyl-CoA => (S)-3-Hydroxybutanoyl-CoA. (S)-3-Hydroxybutanoyl-CoA <=> Crotonoyl-CoA + H2O (R03026, EC 4.2.1.17). Catalysed by 3-hydroxyacyl-CoA dehydrogenase / enoyl-CoA hydratase / 3-hydroxybutyryl-CoA epimerase: PSQ90_11195.
  Acetoacetyl-CoA => Acetyl-CoA. 2 Acetyl-CoA <=> CoA + Acetoacetyl-CoA (R00238, EC 2.3.1.9). Catalysed by acetyl-CoA C-acetyltransferase: PSQ90_02040, PSQ90_06010, PSQ90_11200.
  4-Carboxy-4-hydroxy-2-oxoadipate <=> Oxaloacetate + Pyruvate (R00350, EC 4.1.3.17). Catalysed by 4-hydroxy-4-methyl-2-oxoglutarate aldolase: PSQ90_07365, PSQ90_13105.
  3-Sulfocatechol => 2-Hydroxymuconate. 3-Sulfocatechol + Oxygen + H2O <=> 2-Hydroxymuconate + Sulfite (R07795, EC 1.13.11.2). Catalysed by catechol 2,3-dioxygenase: PSQ90_04605.

Name of this pathway: Benzoate degradation - Devosia rhodophyticola
KEGG pathway drp00362
Class: Metabolism > Xenobiotics biodegradation and metabolism
